EMBL GEMs Bauldia litoralis ATCC 35022: Murein Biosynthesis
Organism: Bauldia litoralis ATCC 35022
13 reactions and 9 genes.
The model file names no subsystems; reactions are grouped by the subsystem or pathway that their identifiers have in BiGG, VMH, KEGG or MetaCyc, so a group may be only a fragment of its pathway.

- N-Acetyl-D-mannosamine + H2O + Phosphoenolpyruvate → N-Acetylneuraminate + Phosphate in the cytosol. N-Acetylneuraminate pyruvate-lyase (EC 2.5.1.56), no gene assigned.
- H2O + Two linked disacharide pentapeptide and tripeptide murein units (uncrosslinked, middle of chain) → D-Alanine + Two linked disacharide tetrapeptide and tripeptide murein units (uncrosslinked, middle of chain) in the periplasm. Murein D,D-carboxypeptidase (murein5p3p) (periplasm) (EC 3.4.16.4), encoded by WP_090874205.1 or WP_090875223.1 or WP_090875730.1.
- 2 Undecaprenyl-diphospho-N-acetylmuramoyl-(N-acetylglucosamine)-L-ala-D-glu-meso-2,6-diaminopimeloyl-D-ala-D-ala [cytosol] → 2 H+ [cytosol] + 2 Undecaprenyl diphosphate [cytosol] + Two linked disacharide pentapeptide murein units (uncrosslinked, middle of chain) [periplasm]. Murein polymerizing transglycosylase, encoded by WP_090876842.1 or WP_090877297.1 or WP_090879333.1 or WP_090879366.1 or (WP_090876842.1 and WP_090879213.1).
- Two linked disacharide pentapeptide murein units (uncrosslinked, middle of chain) → D-Alanine + Two disacharide linked murein units, pentapeptide crosslinked tetrapeptide (A2pm->D-ala) (middle of chain) in the periplasm. Murein crosslinking transpeptidase 1A:(A2pm->D-ala) (periplasm), no gene assigned.
- H2O + Two disacharide linked murein units, pentapeptide crosslinked tetrapeptide (A2pm->D-ala) (middle of chain) → D-Alanine + Two disacharide linked murein units, tetrapeptide corsslinked tetrapeptide (A2pm->D-ala) (middle of chain) in the periplasm. Murein D,D-carboxypeptidase (murein5px4p) (periplasm) (EC 3.4.16.4), encoded by WP_090874205.1 or WP_090875223.1 or WP_090875730.1.
- H2O + Two disacharide linked murein units, pentapeptide crosslinked tetrapeptide (A2pm->D-ala) (middle of chain) → D-Alanyl-D-alanine + Two disacharide linked murein units, tripeptide crosslinked tetrapeptide (A2pm->D-ala) (middle of chain) in the periplasm. Murein L,D-carboxypeptidase (murein5px4p) (periplasm) (EC 3.4.17.13), no gene assigned.
- Two linked disacharide pentapeptide murein units (uncrosslinked, middle of chain) → D-Alanyl-D-alanine + Two disacharide linked murein units, pentapeptide corsslinked tripeptide (A2pm->A2pm) (middle of chain) in the periplasm. Murein crosslinking transpeptidase 1B:(A2pm->A2pm) (periplasm), no gene assigned.
- H2O + Two disacharide linked murein units, pentapeptide corsslinked tripeptide (A2pm->A2pm) (middle of chain) → D-Alanyl-D-alanine + Two disacharide linked murein units, tripeptide crosslinked tripeptide (A2pm->A2pm) (middle of chain) in the periplasm. Murein L,D-carboxypeptidase (murein5px3p) (periplasm) (EC 3.4.17.13), no gene assigned.
- H2O + Two linked disacharide pentapeptide murein units (uncrosslinked, middle of chain) → D-Alanine + Two linked disacharide pentapeptide and tetrapeptide murein units (uncrosslinked, middle of chain) in the periplasm. Murein D,D-carboxypeptidase (murein5p5p) (periplasm) (EC 3.4.16.4), encoded by WP_090874205.1 or WP_090875223.1 or WP_090875730.1.
- H2O + Two linked disacharide pentapeptide and tetrapeptide murein units (uncrosslinked, middle of chain) → D-Alanine + Two linked disacharide tetrapeptide murein units (uncrosslinked, middle of chain) in the periplasm. Murein D,D-carboxypeptidase (murein5p4p) (periplasm) (EC 3.4.16.4), encoded by WP_090874205.1 or WP_090875223.1 or WP_090875730.1.
- Undecaprenyl-diphospho-N-acetylmuramoyl-(N-acetylglucosamine)-L-ala-D-glu-meso-2,6-diaminopimeloyl-D-ala-D-ala [cytosol] + Two linked disacharide pentapeptide murein units (uncrosslinked, middle of chain) [periplasm] → H+ [cytosol] + Undecaprenyl diphosphate [cytosol] + Three linked disacharide pentapeptide murein units (uncrosslinked, middle of chain) [periplasm]. Murein polymerizing transglycosylase 2 (three linked units), encoded by WP_090876297.1 or WP_090876842.1 or (WP_090876842.1 and WP_090879213.1).
- Three linked disacharide pentapeptide murein units (uncrosslinked, middle of chain) → 2 D-Alanine + Three disacharide linked murein units (pentapeptide crosslinked tetrapeptide (A2pm->D-ala) tetrapeptide corsslinked tetrapeptide (A2pm->D-ala)) (middle of chain) in the periplasm. Murein crosslinking transpeptidase 1A:(A2pm->D-ala) (periplasm), no gene assigned.
- H2O + Three disacharide linked murein units (pentapeptide crosslinked tetrapeptide (A2pm->D-ala) tetrapeptide corsslinked tetrapeptide (A2pm->D-ala)) (middle of chain) → D-Alanine + Three disacharide linked murein units (tetrapeptide crosslinked tetrapeptide (A2pm->D-ala) & tetrapeptide corsslinked tetrapeptide (A2pm->D-ala)) (middle of chain) in the periplasm. Murein D,D-carboxypeptidase (murein5px4px4p) (periplasm) (EC 3.4.16.4), encoded by WP_090874205.1 or WP_090875223.1 or WP_090875730.1.

Genes: WP_090874205.1, WP_090875223.1, WP_090875730.1, WP_090876842.1, WP_090877297.1, WP_090879333.1, WP_090879366.1, WP_090879213.1, WP_090876297.1